Organism: Dyadobacter psychrotolerans. Proteins placed by automatic annotation (unreviewed entries).

Sub-pathway: ADP-L-glycero-beta-D-manno-heptose from D-glycero-beta-D-manno-heptose 7-phosphate
Step 4 of 4: ADP-glyceromanno-heptose 6-epimerase (EC 5.1.3.20). Genes: rfaD (E0F88_02235, A0A4R5E169)
  ADP-D-glycero-beta-D-manno-heptose = ADP-L-glycero-beta-D-manno-heptose [RHEA:17577]

Pathway: ADP-L-glycero-beta-D-manno-heptose biosynthesis (nucleotide-sugar biosynthesis) in Dyadobacter psychrotolerans.
